MapMan bin: Secondary metabolism > phenolics > flavonoid biosynthesis > flavonol glycosides
Species: Helianthus annuus
Database: MapMan bin assignment (PLAZA 5.0)
Identifier: 9.2.2.7
Parent bin: Secondary metabolism > phenolics > flavonoid biosynthesis
Child terms with annotated genes: Secondary metabolism > phenolics > flavonoid biosynthesis > flavonol glycosides > flavonol-3-O-rhamnosyltransferase (7); Secondary metabolism > phenolics > flavonoid biosynthesis > flavonol glycosides > flavonol-3-O-glycoside rhamnosyltransferase (4)

Secondary metabolism > phenolics > flavonoid biosynthesis > flavonol glycosides > flavonol-3-O-rhamnosyltransferase (7):
- HanXRQChr08g0232951
- HanXRQChr08g0232991
- HanXRQChr05g0136821
- HanXRQChr08g0233001
- HanXRQChr08g0231931
- HanXRQChr10g0288021
- HanXRQChr08g0231901

Secondary metabolism > phenolics > flavonoid biosynthesis > flavonol glycosides > flavonol-3-O-glycoside rhamnosyltransferase (4):
- HanXRQChr05g0154371
- HanXRQChr05g0157901
- HanXRQChr15g0475621
- HanXRQChr03g0066591
